AMP biosynthesis via de novo pathway in Sula dactylatra

Class: Purine metabolism. Proteins placed by automatic annotation (unreviewed entries).

Sub-pathway: AMP from IMP
Step 2 of 2: adenylosuccinate lyase (EC 4.3.2.2). Genes: Adsl (SULDAC_R06248, A0A851A2L0)
  N(6)-(1,2-dicarboxyethyl)-AMP = fumarate + AMP [RHEA:16853]
  (2S)-2-[5-amino-1-(5-phospho-beta-D-ribosyl)imidazole-4-carboxamido]succinate = 5-amino-1-(5-phospho-beta-D-ribosyl)imidazole-4-carboxamide + fumarate [RHEA:23920]
